Biotin biosynthesis in Natrinema pellirubrum DSM 15624

Class: Cofactor biosynthesis. Proteins placed by automatic annotation (unreviewed entries).

Sub-pathway: biotin from 7,8-diaminononanoate
Step 1 of 2: dethiobiotin synthase (EC 6.3.3.3). Genes: bioD (C488_00177, L0JKT9)
  (7R,8S)-7,8-diammoniononanoate + CO2 + ATP = (4R,5S)-dethiobiotin + ADP + phosphate + 3 H(+) [RHEA:15805]
Step 2 of 2: biotin synthase (EC 2.8.1.6). Genes: bioB (C488_00192, L0JIV1)
  (4R,5S)-dethiobiotin + (sulfur carrier)-SH + 2 reduced [2Fe-2S]-[ferredoxin] + 2 S-adenosyl-L-methionine = (sulfur carrier)-H + biotin + 2 5'-deoxyadenosine + 2 L-methionine + 2 oxidized [2Fe-2S]-[ferredoxin] [RHEA:22060]

Not placed at a step:
Member: 8-amino-7-oxononanoate carboxylating dehydrogenase (EC 2.6.1.121). Genes: bioU (C488_00187, L0JM62)
  (8S)-8-amino-7-oxononanoate + L-lysyl-[protein] + NADH + H(+) = N(6)-[(2S,3R)-2-amino-8-carboxyoctan-3-yl]-L-lysyl-[protein] + NAD(+) + H2O [RHEA:63672]
  N(6)-[(2S,3R)-2-amino-8-carboxyoctan-3-yl]-L-lysyl-[protein] + CO2 + NAD(+) + H2O = (7R,8S)-8-amino-7-(carboxyamino)nonanoate + (S)-2-amino-6-oxohexanoyl-[protein] + NADH + 3 H(+) [RHEA:63676]
  (8S)-8-amino-7-oxononanoate + L-lysyl-[protein] + NADPH + H(+) = N(6)-[(2S,3R)-2-amino-8-carboxyoctan-3-yl]-L-lysyl-[protein] + NADP(+) + H2O [RHEA:63664]
  (8S)-8-amino-7-oxononanoate + L-lysyl-[protein] + CO2 = (7R,8S)-8-amino-7-(carboxyamino)nonanoate + (S)-2-amino-6-oxohexanoyl-[protein] + 2 H(+) [RHEA:63660]
  N(6)-[(2S,3R)-2-amino-8-carboxyoctan-3-yl]-L-lysyl-[protein] + CO2 + NADP(+) + H2O = (7R,8S)-8-amino-7-(carboxyamino)nonanoate + (S)-2-amino-6-oxohexanoyl-[protein] + NADPH + 3 H(+) [RHEA:63668]
